LPS lipid A biosynthesis in Muriicola soli

Class: Bacterial outer membrane biogenesis. Proteins placed by automatic annotation (unreviewed entries).

Member: UDP-3-O-(3-hydroxymyristoyl)glucosamine N-acyltransferase (EC 2.3.1.191). Genes: lpxD (EQY75_06135, A0A411E8V4), lpxD (EQY75_06605, A0A411E918)
  a UDP-3-O-[(3R)-3-hydroxyacyl]-alpha-D-glucosamine + a (3R)-hydroxyacyl-[ACP] = a UDP-2-N,3-O-bis[(3R)-3-hydroxyacyl]-alpha-D-glucosamine + holo-[ACP] + H(+) [RHEA:53836]
